Ectoine biosynthesis in Sphingobium cupriresistens LL01

Class: Amine and polyamine biosynthesis. Proteins placed by automatic annotation (unreviewed entries).

Sub-pathway: L-ectoine from L-aspartate 4-semialdehyde
Step 1 of 3: diaminobutyrate--2-oxoglutarate transaminase (EC 2.6.1.76). Genes: V473_20570 (A0A0J8AE88)
  L-2,4-diaminobutanoate + 2-oxoglutarate = L-aspartate 4-semialdehyde + L-glutamate [RHEA:11160]
Step 2 of 3: diaminobutyrate acetyltransferase (EC 2.3.1.178). Genes: ectA (V473_20565, A0A0J7XNX9)
  L-2,4-diaminobutanoate + acetyl-CoA = (2S)-4-acetamido-2-aminobutanoate + CoA + H(+) [RHEA:16901]
Step 3 of 3: ectoine synthase (EC 4.2.1.108). Genes: ectC (V473_20575, A0A0J7XMZ6)
  (2S)-4-acetamido-2-aminobutanoate = L-ectoine + H2O [RHEA:17281]
